Organism: Aquilegia oxysepala
Source: MapMan bin assignment (PLAZA 5.0)

Subgroup 1 (2):
Aqoxy5G01205, Aqoxy1G00623

Subgroup 2 (1):
Aqoxy3G00996

Subgroup 3 (1):
Aqoxy7G00003

MapMan bin: Protein modification > phosphorylation > TKL protein kinase superfamily > URK kinase families
Identifier: 18.4.1.29
Parent bin: Protein modification > phosphorylation > TKL protein kinase superfamily
Child terms with annotated genes: Protein modification > phosphorylation > TKL protein kinase superfamily > URK kinase families > protein kinase (URK-1) (2); Protein modification > phosphorylation > TKL protein kinase superfamily > URK kinase families > protein kinase (URK-2) (1); Protein modification > phosphorylation > TKL protein kinase superfamily > URK kinase families > protein kinase (URK-3) (1)
